S100a4
Organism: Rattus norvegicus (translated from human by orthology)
Identifier: P05942
Protein name: Protein S100-A4

Regulation collected from pathway and interaction resources:
Tp53 (Cellular tumor antigen p53) activates S100a4 [BioGRID, HINT, HPRD, IntAct, KEGG, Lit-BM-17, SPIKE; PMID 11527429, 11278647, 19740107, 20591429, 12942774, 15116098, 23752197, 31837246, 20070253]
Signalling regulators without a cited paper, each activates S100a4: A6JJR8, Myc, Rras2 [KEGG]
Nfat5 (Nuclear factor of activated T-cells 5) induces transcription of S100a4 [DoRothEA-A, GEREDB, HTRI, HTRIdb, IntAct, SIGNOR, DoRothEA confidence A; PMID 19011242, 21289293, 22266867]
A0A8I5ZY95 induces transcription of S100a4 [ExTRI, NTNU.Curated; PMID 24174222]
A6HC66 induces transcription of S100a4 [ExTRI, HTRI, HTRIdb, NTNU.Curated, DoRothEA confidence D; PMID 19637235]
Crebbp induces transcription of S100a4 [TRRUST; PMID 17143014]
Ctnnb1 induces transcription of S100a4 [TFactS; PMID 17101323]
Ep300 induces transcription of S100a4 [TRRUST; PMID 17143014]
F7FAC1 induces transcription of S100a4 [ExTRI, IntAct, SIGNOR, TRRUST, DoRothEA confidence A; PMID 22740693]
Foxp3 regulates transcription of S100a4 [HTRIdb; PMID 20554955]
Pttg1 (Securin) induces transcription of S100a4 [TRRUST; PMID 19351864]
Tfap2a induces transcription of S100a4 [ExTRI, NTNU.Curated; PMID 24174222]
Binding partners, no direction known: A0A0G2K484 [HINT, HPRD; PMID 14640694, 9405067]; A0A8I6A0U3 [HINT, HPRD; PMID 28669632, 15788416]; Areg [HINT, IntAct, Lit-BM-17, SPIKE; PMID 19740107, 30083275]; Btc [Lit-BM-17, SPIKE; PMID 19740107]; Ccn3 [HINT, HPRD, Lit-BM-17; PMID 12147716, 14606958]; Ets1 [KEGG]; Ppfibp1 [BioGRID, HPRD; PMID 11836260]; S100a4 [DIP, HINT, HPRD, IntAct; PMID 20421509, 22483112, 11278510, 11994292, 12379109, 12756252, 18410126, 18435928, 18783790, 22460785, 24830809, 25855140, 28669632]; Unc119 [HPRD, SPIKE; PMID 16169070]